One subsystem of EMBL GEMs Levilinea saccharolytica KIBI 1, a genome-scale metabolic model of Levilinea saccharolytica KIBI 1: 3 reactions and 2 genes.
The model file names no subsystems; reactions are grouped by the subsystem or pathway that their identifiers have in BiGG, VMH, KEGG or MetaCyc, so a group may be only a fragment of its pathway.

1. Malic enzyme (NAD), EC 1.1.1.39
   L-Malate + NAD+ => CO2 + NADH + Pyruvate  (cytosol)
   Genes: WP_062418727.1

2. Malic enzyme (NADP), EC 1.1.1.40
   L-Malate + NADP+ => CO2 + NADPH + Pyruvate  (cytosol)
   Genes: WP_062418727.1

3. Phosphoenolpyruvate carboxykinase, EC 4.1.1.49
   ATP + Oxaloacetate => ADP + CO2 + Phosphoenolpyruvate  (cytosol)
   Genes: WP_062418435.1

Subsystem: Anaplerotic Reactions